Organism: Gimesia aquarii. Proteins placed by automatic annotation (unreviewed entries).

Member: acyl phosphate:glycerol-3-phosphate acyltransferase (EC 2.3.1.275). Genes: plsY (V202x_23460, A0A517WUP7)
  an acyl phosphate + sn-glycerol 3-phosphate = a 1-acyl-sn-glycero-3-phosphate + phosphate [RHEA:34075]
Member: phosphate acyltransferase (EC 2.3.1.274). Genes: plsX (V202x_50840, A0A517X2C2)
  a fatty acyl-[ACP] + phosphate = an acyl phosphate + holo-[ACP] [RHEA:42292]

Pathway: phospholipid metabolism (lipid metabolism) in Gimesia aquarii.
